Organism: Flavobacterium terrae. Proteins placed by automatic annotation (unreviewed entries).

Sub-pathway: L-threonine from L-aspartate
Step 1 of 5: aspartate kinase (EC 2.7.2.4). Genes: SAMN05444363_0785 (A0A1M6BIZ8)
  L-aspartate + ATP = 4-phospho-L-aspartate + ADP [RHEA:23776]
Step 1 of 5: aspartate kinase (EC 2.7.2.4); homoserine dehydrogenase (EC 1.1.1.3). Genes: SAMN05444363_0876 (A0A1M6BPP3), SAMN05444363_1883 (A0A1M6ENY9)
  L-aspartate + ATP = 4-phospho-L-aspartate + ADP [RHEA:23776]
  L-homoserine + NAD(+) = L-aspartate 4-semialdehyde + NADH + H(+) [RHEA:15757]
  L-homoserine + NADP(+) = L-aspartate 4-semialdehyde + NADPH + H(+) [RHEA:15761]
Step 2 of 5: aspartate-semialdehyde dehydrogenase (EC 1.2.1.11). Genes: asd (SAMN05444363_1736, A0A1M6EEG4)
  L-aspartate 4-semialdehyde + phosphate + NADP(+) = 4-phospho-L-aspartate + NADPH + H(+) [RHEA:24284]
Step 4 of 5: homoserine kinase (EC 2.7.1.39). Genes: thrB (SAMN05444363_1884, A0A1M6EPA1)
  L-homoserine + ATP = O-phospho-L-homoserine + ADP + H(+) [RHEA:13985]
Step 5 of 5: threonine synthase (EC 4.2.3.1). Genes: SAMN05444363_1885 (A0A1M6EPA0)
  O-phospho-L-homoserine + H2O = L-threonine + phosphate [RHEA:10840]

Pathway: L-threonine biosynthesis (amino-acid biosynthesis) in Flavobacterium terrae.
